# Cellular respiration > oxidative phosphorylation > cytochrome c > CCM cytochrome c maturation system (system I) > heme chaperone (CcmE)

Organism: Dioscorea dumetorum
Source: MapMan bin assignment (PLAZA 5.0)

Genes assigned to this bin (1):
- DDU501G0003

Identifier: 2.4.4.2.2
Parent bin: Cellular respiration > oxidative phosphorylation > cytochrome c > CCM cytochrome c maturation system (system I)
